Pathway: Steroid biosynthesis - Fulmarus glacialis (Northern fulmar)
KEGG pathway fga00100
Organism: Fulmarus glacialis (Northern fulmar) (Eukaryotes > Animals > Birds > other Neoaves)
Genes are placed on KEGG's reference pathway by orthology. The organism may not use every step.
Class: Metabolism > Lipid metabolism

## Cholesterol biosynthesis, FPP => cholesterol (module M00101, partly present)
Step 1: trans,trans-Farnesyl diphosphate => Presqualene diphosphate. 2 trans,trans-Farnesyl diphosphate <=> Diphosphate + Presqualene diphosphate (R00702, EC 2.5.1.21). Catalysed by farnesyl-diphosphate farnesyltransferase: FDFT1 (104078894).
Step 2: Presqualene diphosphate => Squalene. Presqualene diphosphate + NADPH + H+ <=> Diphosphate + Squalene + NADP+ (R02872, EC 2.5.1.21). Catalysed by farnesyl-diphosphate farnesyltransferase: FDFT1.
Step 3: Squalene => (S)-2,3-Epoxysqualene. Reaction R02874. No gene is listed for this step.
Step 4: (S)-2,3-Epoxysqualene <=> Lanosterol (R03199, EC 5.4.99.7). Catalysed by lanosterol synthase: LSS (104077424).
Step 5: Lanosterol => 4,4-Dimethyl-5alpha-cholesta-8,14,24-trien-3beta-ol. Lanosterol + 3 [Reduced NADPH---hemoprotein reductase] + 3 Oxygen <=> 4,4-Dimethyl-5alpha-cholesta-8,14,24-trien-3beta-ol + Formate + 3 [Oxidized NADPH---hemoprotein reductase] + 4 H2O (R05640, EC 1.14.14.154). Catalysed by sterol 14alpha-demethylase: 104070484.
Step 6: 4,4-Dimethyl-5alpha-cholesta-8,14,24-trien-3beta-ol => 14-Demethyllanosterol. 14-Demethyllanosterol + NADP+ <=> 4,4-Dimethyl-5alpha-cholesta-8,14,24-trien-3beta-ol + NADPH + H+ (R05639, EC 1.3.1.70). Catalysed by Delta14-sterol reductase (lamin-B receptor): LBR (104075313).
Step 7: 14-Demethyllanosterol => 4alpha-Methylzymosterol-4-carboxylate. 14-Demethyllanosterol + 6 Ferrocytochrome b5 + 3 Oxygen + 6 H+ <=> 4alpha-Methylzymosterol-4-carboxylate + 6 Ferricytochrome b5 + 4 H2O (R07509, EC 1.14.18.9). Catalysed by methylsterol monooxygenase: MSMO1 (104071396).
Step 8: 4alpha-Methylzymosterol-4-carboxylate => 3-Keto-4-methylzymosterol. 4alpha-Methylzymosterol-4-carboxylate + NADP+ <=> 3-Keto-4-methylzymosterol + NADPH + H+ + CO2 (R07494, EC 1.1.1.170). Catalysed by sterol-4alpha-carboxylate 3-dehydrogenase (decarboxylating): NSDHL (104081481).
Step 9: 3-Keto-4-methylzymosterol => 4alpha-Methylzymosterol. 3-Keto-4-methylzymosterol + NADPH + H+ <=> 4alpha-Methylzymosterol + NADP+ (R07495, EC 1.1.1.270). Catalysed by 17beta-estradiol 17-dehydrogenase / 3beta-hydroxysteroid 3-dehydrogenase: HSD17B7 (104078589).
Step 10: 4alpha-Methylzymosterol => 4alpha-Carboxy-5alpha-cholesta-8,24-dien-3beta-ol. 4alpha-Methylzymosterol + 6 Ferrocytochrome b5 + 3 Oxygen + 6 H+ <=> 4alpha-Carboxy-5alpha-cholesta-8,24-dien-3beta-ol + 6 Ferricytochrome b5 + 4 H2O (R12403, EC 1.14.18.9). Catalysed by methylsterol monooxygenase: MSMO1.
Step 11: 4alpha-Carboxy-5alpha-cholesta-8,24-dien-3beta-ol => Zymosterone. 4alpha-Carboxy-5alpha-cholesta-8,24-dien-3beta-ol + NADP+ <=> Zymosterone + NADPH + H+ + CO2 (R12404, EC 1.1.1.170). Catalysed by sterol-4alpha-carboxylate 3-dehydrogenase (decarboxylating): NSDHL.
Step 12: Zymosterone => Zymosterol. Zymosterone + NADPH + H+ <=> Zymosterol + NADP+ (R12405, EC 1.1.1.270). Catalysed by 17beta-estradiol 17-dehydrogenase / 3beta-hydroxysteroid 3-dehydrogenase: HSD17B7.
Step 13: Zymosterol <=> 5alpha-Cholest-8-en-3beta-ol. Zymosterol + NADPH + H+ <=> 5alpha-Cholest-8-en-3beta-ol + NADP+ (R07498, EC 1.3.1.72). Catalysed by Delta24-sterol reductase: DHCR24 (104074979).
Step 14: 5alpha-Cholest-8-en-3beta-ol => Lathosterol. Reaction R03353. No gene is listed for this step.
Step 15: Lathosterol => 7-Dehydrocholesterol. Lathosterol + 2 Ferrocytochrome b5 + Oxygen + 2 H+ <=> 7-Dehydrocholesterol + 2 Ferricytochrome b5 + 2 H2O (R07215, EC 1.14.19.20). Catalysed by Delta7-sterol 5-desaturase: SC5D (104080189).
Step 16: 7-Dehydrocholesterol => Cholesterol. Cholesterol + NAD+ <=> 7-Dehydrocholesterol + NADH + H+ (R01451, EC 1.3.1.21). Catalysed by 7-dehydrocholesterol reductase: DHCR7 (104069096). Alternatively: Cholesterol + NADP+ <=> 7-Dehydrocholesterol + NADPH + H+ (R01456, EC 1.3.1.21). Catalysed by 7-dehydrocholesterol reductase: DHCR7.

## Further reactions
- Obtusifoliol => 4alpha-Methyl-5alpha-ergosta-8,14,24(28)-trien-3beta-ol. Obtusifoliol + 3 [Reduced NADPH---hemoprotein reductase] + 3 Oxygen <=> 4alpha-Methyl-5alpha-ergosta-8,14,24(28)-trien-3beta-ol + Formate + 3 [Oxidized NADPH---hemoprotein reductase] + 4 H2O (R05731, EC 1.14.14.154). Catalysed by sterol 14alpha-demethylase: 104070484.
- Delta7-Avenasterol => 5-Dehydroavenasterol. Delta7-Avenasterol + 2 Ferrocytochrome b5 + Oxygen + 2 H+ <=> 5-Dehydroavenasterol + 2 Ferricytochrome b5 + 2 H2O (R07486, EC 1.14.19.20). Catalysed by Delta7-sterol 5-desaturase: SC5D.
- 5-Dehydroavenasterol <=> Isofucosterol (R07487, EC 1.3.1.21). Catalysed by 7-dehydrocholesterol reductase: DHCR7.
- Isofucosterol => beta-Sitosterol. Isofucosterol + NADPH + H+ <=> beta-Sitosterol + NADP+ (R07488, EC 1.3.1.-). Catalysed by Delta24-sterol reductase: DHCR24.
- Episterol => 5-Dehydroepisterol. Episterol + 2 Ferrocytochrome b5 + Oxygen + 2 H+ <=> 5-Dehydroepisterol + 2 Ferricytochrome b5 + 2 H2O (R07491, EC 1.14.19.20). Catalysed by Delta7-sterol 5-desaturase: SC5D.
- 5-Dehydroepisterol <=> 24-Methylenecholesterol (R07492, EC 1.3.1.21). Catalysed by 7-dehydrocholesterol reductase: DHCR7.
- 24-Methylenecholesterol => Campesterol. 24-Methylenecholesterol + NADPH + H+ <=> Campesterol + NADP+ (R07493, EC 1.3.1.-). Catalysed by Delta24-sterol reductase: DHCR24.
- Vitamin D3 => Calcidiol. Calcidiol + [Oxidized NADPH---hemoprotein reductase] + H2O <=> Vitamin D3 + [Reduced NADPH---hemoprotein reductase] + Oxygen (R03611, EC 1.14.14.24). Catalysed by vitamin D 25-hydroxylase: 104083213.
- Episterol => 5,7,24(28)-Ergostatrienol. Episterol + 2 Ferrocytochrome b5 + Oxygen + 2 H+ <=> 5,7,24(28)-Ergostatrienol + 2 Ferricytochrome b5 + 2 H2O (R07505). Catalysed by Delta7-sterol 5-desaturase: SC5D.
- 24-Methylenecholesterol => 24-epi-Campesterol. 24-Methylenecholesterol + NADPH + H+ <=> 24-epi-Campesterol + NADP+ (R11096, EC 1.3.1.-). Catalysed by Delta24-sterol reductase: DHCR24.
- Lanosterol <=> 24,25-Dihydrolanosterol. Lanosterol + NADPH + H+ <=> 24,25-Dihydrolanosterol + NADP+ (R03689, EC 1.3.1.72). Catalysed by Delta24-sterol reductase: DHCR24.
- Lanosterol => 4,4-Dimethyl-5alpha-cholesta-8,14,24-trien-3beta-ol. Lanosterol + 6 Reduced ferredoxin + 6 H+ + 3 Oxygen <=> 4,4-Dimethyl-5alpha-cholesta-8,14,24-trien-3beta-ol + Formate + 6 Oxidized ferredoxin + 4 H2O (R12323, EC 1.14.15.36). Catalysed by sterol 14alpha-demethylase: 104070484.
- 14-Demethyllanosterol <=> 4,4-Dimethyl-5alpha-cholesta-8-en-3beta-ol. 14-Demethyllanosterol + NADPH + H+ <=> 4,4-Dimethyl-5alpha-cholesta-8-en-3beta-ol + NADP+ (R07499, EC 1.3.1.72). Catalysed by Delta24-sterol reductase: DHCR24.
- 7-Dehydrodesmosterol <=> 7-Dehydrocholesterol. 7-Dehydrodesmosterol + NADPH + H+ <=> 7-Dehydrocholesterol + NADP+ (R07507, EC 1.3.1.72). Catalysed by Delta24-sterol reductase: DHCR24.
- Lathosterol <=> 5alpha-Cholesta-7,24-dien-3beta-ol. Lathosterol + NADP+ <=> 5alpha-Cholesta-7,24-dien-3beta-ol + NADPH + H+ (R05703, EC 1.3.1.72). Catalysed by Delta24-sterol reductase: DHCR24.
- Cholesterol <=> Desmosterol. Cholesterol + NADP+ <=> Desmosterol + H+ + NADPH (R01457, EC 1.3.1.72). Catalysed by Delta24-sterol reductase: DHCR24.
- Cholesterol <=> Cholesterol ester. Acyl-CoA + Cholesterol <=> CoA + Cholesterol ester (R01461, EC 2.3.1.26). Catalysed by sterol O-acyltransferase: 104072630.
- Cholesterol ester => Cholesterol. Cholesterol ester + H2O <=> Cholesterol + Fatty acid (R01462, EC 3.1.1.13). Catalysed by lysosomal acid lipase/cholesteryl ester hydrolase: 104070164, 104079045.
- Calcidiol => Secalciferol. Calcidiol + 2 Reduced adrenal ferredoxin + 2 H+ + Oxygen <=> Secalciferol + 2 Oxidized adrenal ferredoxin + H2O (R09516, EC 1.14.15.16). Catalysed by vitamin D3 24-hydroxylase: 104069789.
- Calcitriol => Calcitetrol. Calcitriol + 2 Reduced adrenal ferredoxin + 2 H+ + Oxygen <=> Calcitetrol + 2 Oxidized adrenal ferredoxin + H2O (R09515, EC 1.14.15.16). Catalysed by vitamin D3 24-hydroxylase: 104069789.
